Clusters of the STRING functional association network
Organism: Acinetobacter indicus

LysE type translocator: CTZ23_08250, leuE, CTZ23_03870, CTZ23_10165, CTZ23_10170
Mixed, incl. Benzoate transport, and Tetracyclin repressor-like, C-terminal domain superfamily: CTZ23_00150, CTZ23_06120, CTZ23_06115, benE, CTZ23_07180
Mixed, incl. EamA-like transporter family, and Sodium Bile acid symporter family: CTZ23_08260, CTZ23_14535, CTZ23_04960, GCA_001922645_01812, GCA_001922645_01813, CTZ23_07810, CTZ23_01270
Primosome, and DHHA1 domain: dnaB, dnaG, topA, recJ, ssb
LysE type translocator, and Signal: CTZ23_03950, CTZ23_03945, CTZ23_03940, CTZ23_03935, CTZ23_03925
Mostly uncharacterized, incl. NlpE N-terminal domain, and Protein adenylylation: CTZ23_13750, CTZ23_13745, CTZ23_01740, crcB, GCA_001922645_01934, CTZ23_10130, CTZ23_10125, CTZ23_10120, GCA_001922645_02277, CTZ23_03135, CTZ23_03130, CTZ23_04425, CTZ23_04420, CTZ23_04415, GCA_001922645_02439, CTZ23_03865, CTZ23_03860
Mixed, incl. NlpE N-terminal domain, and DNA dealkylation: CTZ23_13750, CTZ23_13745, CTZ23_01740, crcB, CTZ23_04425, CTZ23_04420, CTZ23_04415
Mixed, incl. Protein adenylylation, and EamA-like transporter family: GCA_001922645_01934, CTZ23_10130, CTZ23_10125, CTZ23_10120, GCA_001922645_02277, CTZ23_03135, CTZ23_03130
Mixed, incl. glycyl-tRNA aminoacylation, and Response to osmotic stress: CTZ23_13370, CTZ23_13365, CTZ23_13360, GCA_001922645_02666, glyS, glyQ
Mixed, incl. Protein secretion, and Lysin motif: CTZ23_07475, CTZ23_07470, CTZ23_07465, tssK, tssA, tssH, CTZ23_07445, tssB, tssC, hcp, tssE, tssF, tssG, CTZ23_07410, tssM, tagF, CTZ23_07395, GCA_001922645_01517, GCA_001922645_01518, GCA_001922645_01519, GCA_001922645_01520, GCA_001922645_01521, GCA_001922645_01974, GCA_001922645_01975, GCA_001922645_01976, GCA_001922645_01977, GCA_001922645_01978, CTZ23_00875, GCA_001922645_02476, GCA_001922645_02477, GCA_001922645_02637, GCA_001922645_02638, GCA_001922645_02639, GCA_001922645_02640, tssI, GCA_001922645_02862, GCA_001922645_02864, CTZ23_12720, GCA_001922645_02866
Mixed, incl. Protein secretion, and Lysin motif: CTZ23_07475, CTZ23_07470, CTZ23_07465, tssK, tssA, tssH, CTZ23_07445, tssB, tssC, hcp, tssE, tssF, tssG, CTZ23_07410, tssM, tagF, CTZ23_07395, GCA_001922645_01974, GCA_001922645_01975, GCA_001922645_01976, GCA_001922645_01977, GCA_001922645_01978, CTZ23_00875, GCA_001922645_02476, GCA_001922645_02477, GCA_001922645_02637, GCA_001922645_02638, GCA_001922645_02639, GCA_001922645_02640, tssI, GCA_001922645_02862, GCA_001922645_02864, CTZ23_12720, GCA_001922645_02866
Mixed, incl. Protein secretion, and Lysin motif: CTZ23_07475, CTZ23_07470, CTZ23_07465, tssK, tssA, tssH, CTZ23_07445, tssB, tssC, hcp, tssE, tssF, tssG, CTZ23_07410, tssM, tagF, CTZ23_07395, GCA_001922645_01975, GCA_001922645_02476, GCA_001922645_02477, GCA_001922645_02637, GCA_001922645_02638, GCA_001922645_02639, GCA_001922645_02640, tssI, GCA_001922645_02862, GCA_001922645_02864, CTZ23_12720, GCA_001922645_02866
Mixed, incl. Protein secretion, and Peptidoglycan muralytic activity: CTZ23_07475, CTZ23_07470, CTZ23_07465, tssK, tssA, tssH, CTZ23_07445, tssB, tssC, hcp, tssE, tssF, tssG, CTZ23_07410, tssM, tagF, CTZ23_07395, GCA_001922645_01975, GCA_001922645_02476, GCA_001922645_02477, tssI, GCA_001922645_02862
Mixed, incl. Protein secretion, and Anti-sigma factor antagonist activity: CTZ23_07475, CTZ23_07465, tssK, tssA, tssH, CTZ23_07445, tssB, tssC, hcp, tssE, tssF, tssG, CTZ23_07410, tssM, tagF, CTZ23_07395, GCA_001922645_01975
Protein secretion, and Anti-sigma factor antagonist activity: CTZ23_07475, CTZ23_07465, tssK, tssA, tssH, tssB, tssC, hcp, tssE, tssF, tssG
Anti-sigma factor antagonist activity, and Protein secretion: tssB, tssC, hcp, tssE, tssF, tssG
C-terminal, D2-small domain, of ClpB protein, and Protein secretion: CTZ23_07475, CTZ23_07465, tssK, tssA, tssH
Mixed, incl. HTH-like domain, and Lipase activity: GCA_001922645_01974, GCA_001922645_01976, GCA_001922645_01977, GCA_001922645_01978, CTZ23_00875
Mixed, incl. Putative type VI secretion system Rhs element Vgr: GCA_001922645_01517, GCA_001922645_01518, GCA_001922645_01519, GCA_001922645_01520, GCA_001922645_01521
Mixed, incl. Sel1-like repeats., and Response to iron ion: CTZ23_11595, CTZ23_11600, CTZ23_03580, GCA_001922645_01820, GCA_001922645_01821, CTZ23_04905, GCA_001922645_02318, CTZ23_03710, GCA_001922645_02641, GCA_001922645_02863, GCA_001922645_02874, GCA_001922645_02875, GCA_001922645_02876, GCA_001922645_02877, GCA_001922645_02878, GCA_001922645_02879, GCA_001922645_02880, GCA_001922645_02881, GCA_001922645_02882, GCA_001922645_02883, GCA_001922645_02884, GCA_001922645_02885, CTZ23_02290, metW, metXS, CTZ23_02310, CTZ23_02315, CTZ23_02320
Mixed, incl. Sel1-like repeats., and Response to iron ion: CTZ23_03580, CTZ23_04905, GCA_001922645_02318, GCA_001922645_02641, GCA_001922645_02863, GCA_001922645_02874, GCA_001922645_02875, GCA_001922645_02876, GCA_001922645_02877, GCA_001922645_02878, GCA_001922645_02879, GCA_001922645_02880, GCA_001922645_02881, GCA_001922645_02882, GCA_001922645_02883, GCA_001922645_02884, GCA_001922645_02885, CTZ23_02290, metW, metXS, CTZ23_02310, CTZ23_02315, CTZ23_02320
Sel1-like repeats., and Response to iron ion: CTZ23_03580, CTZ23_04905, GCA_001922645_02318, GCA_001922645_02641, GCA_001922645_02863, GCA_001922645_02874, GCA_001922645_02875, GCA_001922645_02876, GCA_001922645_02877, GCA_001922645_02878, GCA_001922645_02879, GCA_001922645_02883, CTZ23_02290, metW, metXS, CTZ23_02310, CTZ23_02315, CTZ23_02320
Sel1-like repeats.: CTZ23_03580, CTZ23_04905, GCA_001922645_02318, GCA_001922645_02641, GCA_001922645_02863, GCA_001922645_02874, GCA_001922645_02875, GCA_001922645_02876, GCA_001922645_02877, GCA_001922645_02878, GCA_001922645_02879, GCA_001922645_02883
Sel1-like repeats.: CTZ23_03580, CTZ23_04905, GCA_001922645_02863, GCA_001922645_02876, GCA_001922645_02883
Mixed, incl. Response to iron ion, and FMN-dependent dehydrogenase: CTZ23_02290, metW, metXS, CTZ23_02310, CTZ23_02315, CTZ23_02320
Uncharacterized: GCA_001922645_02880, GCA_001922645_02881, GCA_001922645_02882, GCA_001922645_02884, GCA_001922645_02885
Mostly uncharacterized, incl. Exonuclease activity, and DNA integration: rsmI, CTZ23_04670, CTZ23_04675, CTZ23_04680, CTZ23_04685, CTZ23_07925, CTZ23_11845, CTZ23_10540, CTZ23_11855, CTZ23_11860, GCA_001922645_01325, GCA_001922645_01348, GCA_001922645_01349, GCA_001922645_01350, GCA_001922645_01351, GCA_001922645_01352, GCA_001922645_01353, GCA_001922645_01363, GCA_001922645_01364, GCA_001922645_01365, GCA_001922645_01366, GCA_001922645_01367, GCA_001922645_01368, GCA_001922645_01369, CTZ23_11925, CTZ23_11920, sbcD, CTZ23_11910, GCA_001922645_01605, CTZ23_05840, GCA_001922645_01649, CTZ23_05835, CTZ23_05830, CTZ23_05825, CTZ23_05820, CTZ23_05815, CTZ23_05600, CTZ23_05595, CTZ23_05340, GCA_001922645_01868, CTZ23_00485, CTZ23_00490, CTZ23_10115, CTZ23_07065, CTZ23_07070, CTZ23_04070, GCA_001922645_02551, CTZ23_10630, GCA_001922645_02555, CTZ23_10645, CTZ23_10650
Mixed, incl. Exonuclease activity, and DNA integration: rsmI, CTZ23_04670, CTZ23_04675, CTZ23_04680, CTZ23_04685, CTZ23_11845, CTZ23_10540, CTZ23_11855, CTZ23_11860, GCA_001922645_01325, GCA_001922645_01348, GCA_001922645_01349, GCA_001922645_01350, GCA_001922645_01351, GCA_001922645_01352, GCA_001922645_01353, GCA_001922645_01363, GCA_001922645_01364, GCA_001922645_01365, GCA_001922645_01366, GCA_001922645_01367, GCA_001922645_01368, GCA_001922645_01369, CTZ23_11925, CTZ23_11920, sbcD, CTZ23_11910, GCA_001922645_01605, CTZ23_05340, GCA_001922645_01868, CTZ23_00485, CTZ23_00490, CTZ23_10115, CTZ23_07065, CTZ23_07070, CTZ23_04070, GCA_001922645_02551, CTZ23_10630
Mixed, incl. Exonuclease activity, and Regulation of catalytic activity: rsmI, CTZ23_04670, CTZ23_04675, CTZ23_04680, CTZ23_04685, CTZ23_11845, CTZ23_10540, CTZ23_11855, CTZ23_11860, GCA_001922645_01325, CTZ23_11925, CTZ23_11920, sbcD, CTZ23_11910, CTZ23_05340, GCA_001922645_01868, CTZ23_00485, CTZ23_00490, CTZ23_10115, CTZ23_07065, CTZ23_07070, CTZ23_04070, GCA_001922645_02551, CTZ23_10630
Mixed, incl. DNA repair complex, and Regulation of catalytic activity: rsmI, CTZ23_04670, CTZ23_04675, CTZ23_04680, CTZ23_04685, CTZ23_11925, CTZ23_11920, sbcD, CTZ23_11910, CTZ23_05340, CTZ23_10115, CTZ23_04070, GCA_001922645_02551, CTZ23_10630
Mixed, incl. PilZ domain, and Lignin metabolic process: CTZ23_05340, CTZ23_10115, CTZ23_04070, GCA_001922645_02551, CTZ23_10630
Mixed, incl. BON domain, and rRNA 2-O-methylation: rsmI, CTZ23_04670, CTZ23_04675, CTZ23_04680, CTZ23_04685
Mixed, incl. Horizontal gene transfer, and NAD(P)H-binding: CTZ23_14215, dprA, CTZ23_10100, CTZ23_01860, recG, CTZ23_01870
Prophage CP4-57 regulatory protein (AlpA), and Exonuclease activity: CTZ23_11845, CTZ23_10540, CTZ23_11855, CTZ23_11860, GCA_001922645_01325
Mixed, incl. RelB antitoxin, and DNA integration: GCA_001922645_01348, GCA_001922645_01349, GCA_001922645_01350, GCA_001922645_01351, GCA_001922645_01352, GCA_001922645_01353, GCA_001922645_01363, GCA_001922645_01364, GCA_001922645_01365, GCA_001922645_01366, GCA_001922645_01367, GCA_001922645_01368, GCA_001922645_01369, GCA_001922645_01605
Mixed, incl. Primosome complex, and DNA integration: GCA_001922645_01348, GCA_001922645_01349, GCA_001922645_01350, GCA_001922645_01351, GCA_001922645_01352, GCA_001922645_01353
Mixed, incl. RelB antitoxin, and Pfam phage integrase family: GCA_001922645_01363, GCA_001922645_01364, GCA_001922645_01365, GCA_001922645_01366, GCA_001922645_01367, GCA_001922645_01368, GCA_001922645_01369
Mixed, incl. Photoreceptor activity, and WYL domain: CTZ23_07925, CTZ23_05840, GCA_001922645_01649, CTZ23_05835, CTZ23_05830, CTZ23_05825, CTZ23_05820, CTZ23_05815, CTZ23_05600, CTZ23_05595, GCA_001922645_02555, CTZ23_10645, CTZ23_10650
Mixed, incl. WYL domain, and Proteasome complex: CTZ23_05835, CTZ23_05830, CTZ23_05825, CTZ23_05820, CTZ23_05815
Mixed, incl. CBS domain, and Zinc-ribbon domain: CTZ23_07925, CTZ23_05600, CTZ23_05595, GCA_001922645_02555, CTZ23_10645, CTZ23_10650
